MapMan bin: DNA damage response > DNA repair polymerase activities > DNA polymerase (REV1)
Species: Chenopodium quinoa
Database: MapMan bin assignment (PLAZA 5.0)
Identifier: 14.2.5
Parent bin: DNA damage response > DNA repair polymerase activities

Genes assigned to this bin (2):
- AUR62039064
- AUR62010324
